UDP-alpha-D-xylose biosynthesis in Lentzea xinjiangensis

Class: Nucleotide-sugar biosynthesis. Proteins placed by automatic annotation (unreviewed entries).

Other members. Genes: SAMN05216188_101122 (A0A1H8ZQS4)
